Galactose metabolism - Sphingomonas rhizophila
KEGG pathway srhi00052
Organism: Sphingomonas rhizophila (Prokaryotes > Bacteria > Alphaproteobacteria > Sphingomonas)
Derived from the reference map by orthology, which does not show that the pathway is active here.
Class: Metabolism > Carbohydrate metabolism

Reactions:
* D-Galactose <=> alpha-D-Galactose (R10619, EC 5.1.3.3). Catalysed by aldose 1-epimerase: H9L12_00405.
* alpha-D-Glucose <=> alpha-D-Glucose 6-phosphate. ATP + alpha-D-Glucose <=> ADP + alpha-D-Glucose 6-phosphate (R01786, EC 2.7.1.2). Catalysed by glucokinase: H9L12_02305.
* alpha-D-Galactosyl-(1->3)-1D-myo-inositol <=> D-Galactose + myo-Inositol. alpha-D-Galactosyl-(1->3)-1D-myo-inositol + H2O <=> myo-Inositol + D-Galactose (R01194, EC 3.2.1.22). Catalysed by alpha-galactosidase: H9L12_00335.
* Raffinose => Sucrose. Raffinose + H2O <=> D-Galactose + Sucrose (R01103, EC 3.2.1.22). Catalysed by alpha-galactosidase: H9L12_00335.
* Sucrose => D-Glucose + D-Fructose. Sucrose + H2O <=> D-Fructose + D-Glucose (R00801, EC 3.2.1.20). Catalysed by alpha-glucosidase: H9L12_01585, H9L12_01590, H9L12_01965.
* Melibiose => D-Galactose + D-Glucose. Melibiose + H2O <=> D-Galactose + D-Glucose (R01101, EC 3.2.1.22). Catalysed by alpha-galactosidase: H9L12_00335.
* Stachyose => D-Galactose + Raffinose. Stachyose + H2O <=> Raffinose + D-Galactose (R03634, EC 3.2.1.22). Catalysed by alpha-galactosidase: H9L12_00335.
* D-Gal alpha 1->6D-Gal alpha 1->6D-Glucose => Melibiose + D-Galactose. D-Gal alpha 1->6D-Gal alpha 1->6D-Glucose + H2O <=> D-Galactose + Melibiose (R05549, EC 3.2.1.22). Catalysed by alpha-galactosidase: H9L12_00335.
* D-Glucose 1-phosphate <=> UDP-glucose. UTP + D-Glucose 1-phosphate <=> Diphosphate + UDP-glucose (R00289, EC 2.7.7.9). Catalysed by UTP--glucose-1-phosphate uridylyltransferase: H9L12_11065.
* 3-beta-D-Galactosyl-sn-glycerol <=> Glycerol + D-Galactose. 3-beta-D-Galactosyl-sn-glycerol + H2O <=> D-Galactose + Glycerol (R01104, EC 3.2.1.22). Catalysed by alpha-galactosidase: H9L12_00335.
* Epimelibiose <=> D-Mannose + D-Galactose. Epimelibiose + H2O <=> D-Mannose + D-Galactose (R01329, EC 3.2.1.22). Catalysed by alpha-galactosidase: H9L12_00335.
* Melibiitol <=> D-Sorbitol + D-Galactose. Melibiitol + H2O <=> D-Sorbitol + D-Galactose (R02926, EC 3.2.1.22). Catalysed by alpha-galactosidase: H9L12_00335.

Compounds on the reference map, across all species:
UDP-glucose; D-Glucose; UDP-alpha-D-galactose; D-Fructose 6-phosphate; Sucrose; D-Fructose; D-Glucose 1-phosphate; Glycerone phosphate; Glycerol; D-Glyceraldehyde 3-phosphate; D-Galactose; myo-Inositol; D-Mannose; Lactose; alpha-D-Glucose; alpha-D-Galactose 1-phosphate; Raffinose; D-Glyceraldehyde; alpha-D-Glucose 6-phosphate; D-Sorbitol; D-Tagatose; D-Galactonate; alpha-D-Galactose; D-Tagatose 6-phosphate; D-Galactose 6-phosphate; N-Acetyl-D-galactosamine; 2-Dehydro-3-deoxy-D-galactonate; alpha-D-Galactosyl-(1->3)-1D-myo-inositol; 2-Dehydro-3-deoxy-6-phospho-D-galactonate; Stachyose; Galactitol; D-Galactosamine; D-Galactono-1,5-lactone; D-Galactono-1,4-lactone; UDP-alpha-D-galactofuranose; D-Tagatose 1,6-bisphosphate; Lactose 6'-phosphate; Melibiitol; Epimelibiose; 3-beta-D-Galactosyl-sn-glycerol; Melibiose; D-Gal alpha 1->6D-Gal alpha 1->6D-Glucose; Galactan; Galactitol 1-phosphate; N-Acetyl-D-galactosamine 6-phosphate; D-Galactosamine 6-phosphate

Related pathways:
* Glycolysis / Gluconeogenesis; Pentose phosphate pathway; Pentose and glucuronate interconversions; Fructose and mannose metabolism; Amino sugar and nucleotide sugar metabolism
